Stilbenoid, diarylheptanoid and gingerol biosynthesis in Haloarcula marismortui (strain ATCC 43049 / DSM 3752 / JCM 8966 / VKM B-1809)
Subsystem of Path2Models BMID000000141097, a genome-scale metabolic model of Haloarcula marismortui (strain ATCC 43049 / DSM 3752 / JCM 8966 / VKM B-1809). It holds 1 reaction and 1 gene.
The model assigns no subsystems; reactions are grouped by the KEGG pathway of their KEGG reaction, so a group may be only a fragment of its pathway. Arrows are two-way because the pipeline did not curate directions.

reaction | equation | compartment | EC | gene rule | PMID
MNXR7659_i: S-Adenosyl-L-methionine:caffeoyl-CoA 3-O-methyltransferase | H(+) + S-adenosyl-L-homocysteine + feruloyl-CoA <=> S-adenosyl-L-methionine + caffeoyl-CoA | intracellular | 2.1.1.104 | MetaCyc_GJDH_1132_MONOMER | -